One subsystem of KBase model GCF_000404165.1, a genome-scale metabolic model of Methanobrevibacter sp. AbM4: 8 reactions and 9 genes.
The model file names no subsystems; reactions are grouped by the subsystem or pathway that their identifiers have in BiGG, VMH, KEGG or MetaCyc, so a group may be only a fragment of its pathway.

1. acetyl-CoA:3-methyl-2-oxobutanoate C-acetyltransferase (thioester-hydrolysing, carboxymethyl-forming), EC 2.3.3.13, 4.1.3.12
   H2O + Acetyl-CoA + 3-Methyl-2-oxobutanoate -> CoA + H+ + 2-Isopropylmalate  (cytosol)
   Genes: ABM4_RS00150 and ABM4_RS04830

2. 2-Isopropylmalate hydro-lyase, EC 4.2.1.33
   2-Isopropylmalate <-> H2O + 2-Isopropylmaleate  (cytosol)
   Genes: (hacB and ABM4_RS08495) or ABM4_RS08500 or (ABM4_RS08500 and hacB and ABM4_RS08495)

3. 3-Isopropylmalate hydro-lyase, EC 4.2.1.33
   3-Isopropylmalate <-> H2O + 2-Isopropylmaleate  (cytosol)
   Genes: (hacB and ABM4_RS08495) or ABM4_RS08500 or (ABM4_RS08500 and hacB and ABM4_RS08495)

4. (S)-2-Aceto-2-hydroxybutanoate:NADP+ oxidoreductase (isomerizing), EC 1.1.1.86, 5.4.99.3
   2-Aceto-2-hydroxybutanoate <-> (R)-3-Hydroxy-3-methyl-2-oxopentanoate  (cytosol)
   Genes: ilvC

5. (R)-2,3-Dihydroxy-3-methylpentanoate:NADP+ oxidoreductase (isomerizing), EC 1.1.1.86
   NADP + 2,3-Dihydroxy-3-methylvalerate <-> NADPH + H+ + (R)-3-Hydroxy-3-methyl-2-oxopentanoate  (cytosol)
   Genes: ilvC

6. 3-Isopropylmalate:NAD+ oxidoreductase, EC 1.1.1.85
   NAD + 3-Isopropylmalate <-> NADH + H+ + 2-isopropyl-3-oxosuccinate  (cytosol)
   Genes: ABM4_RS08475 and aksF

7. (R)-2,3-Dihydroxy-3-methylpentanoate hydro-lyase, EC 4.2.1.9
   2,3-Dihydroxy-3-methylvalerate -> H2O + 3MOP  (cytosol)
   Genes: ilvD

8. (R)-2,3-Dihydroxy-3-methylbutanoate:NADP+ oxidoreductase (isomerizing), EC 1.1.1.86
   NADP + 2,3-Dihydroxy-isovalerate <-> NADPH + H+ + 2-Oxo-3-hydroxyisovalerate  (cytosol)
   Genes: ilvC

Subsystem: Valine, leucine and isoleucine biosynthesis